Organism: Cardamine hirsuta
Source: MapMan bin assignment (PLAZA 5.0)

Component Mic60 (1):
CARHR247030

Component Mic10 (2):
CARHR022880, CARHR065020

Component DGS1 (1):
CARHR200820

MapMan bin: Lipid metabolism > glycerolipid biosynthesis > phosphatidylethanolamine > mitochondrial phosphatidylserine decarboxylation pathway > membrane juxtaposition-dependent route > MICOS complex
Identifier: 5.2.4.3.2.1
Parent bin: Lipid metabolism > glycerolipid biosynthesis > phosphatidylethanolamine > mitochondrial phosphatidylserine decarboxylation pathway > membrane juxtaposition-dependent route
Child terms with annotated genes: Lipid metabolism > glycerolipid biosynthesis > phosphatidylethanolamine > mitochondrial phosphatidylserine decarboxylation pathway > membrane juxtaposition-dependent route > MICOS complex > component Mic60 (1); Lipid metabolism > glycerolipid biosynthesis > phosphatidylethanolamine > mitochondrial phosphatidylserine decarboxylation pathway > membrane juxtaposition-dependent route > MICOS complex > component Mic10 (2); Lipid metabolism > glycerolipid biosynthesis > phosphatidylethanolamine > mitochondrial phosphatidylserine decarboxylation pathway > membrane juxtaposition-dependent route > MICOS complex > component DGS1 (1)
